EMBL GEMs Pseudarcicella hirudinis E92 LMG 26720 CCM 7988: Pentose phosphate pathway
Organism: Pseudarcicella hirudinis E92 LMG 26720 CCM 7988
12 reactions and 16 genes.
The model file names no subsystems; reactions are grouped by the subsystem or pathway that their identifiers have in BiGG, VMH, KEGG or MetaCyc, so a group may be only a fragment of its pathway.

- 2-Dehydro-3-deoxy-D-gluconate 6-phosphate => Glyceraldehyde 3-phosphate + Pyruvate in the cytosol. 2-dehydro-3-deoxy-phosphogluconate aldolase (EC 4.1.2.55), encoded by WP_092019162.1.
- Glyceraldehyde 3-phosphate + Sedoheptulose 7-phosphate <=> D-Erythrose 4-phosphate + D-Fructose 6-phosphate in the cytosol. Transaldolase (EC 2.2.1.2), encoded by WP_092013225.1 or WP_092017565.1.
- Sedoheptulose 1,7-bisphosphate <=> Dihydroxyacetone phosphate + D-Erythrose 4-phosphate in the cytosol. Sedoheptulose 1,7-bisphosphate D-glyceraldehyde-3-phosphate-lyase (EC 4.1.2.13), encoded by WP_092013919.1.
- D-Erythrose 4-phosphate + D-Xylulose 5-phosphate <=> D-Fructose 6-phosphate + Glyceraldehyde 3-phosphate in the cytosol. Transketolase (EC 2.2.1.1), encoded by (WP_092018137.1 and WP_092019787.1) or (WP_092018408.1 and WP_092018411.1).
- Alpha-D-Ribose 5-phosphate + D-Xylulose 5-phosphate <=> Glyceraldehyde 3-phosphate + Sedoheptulose 7-phosphate in the cytosol. Transketolase (EC 2.2.1.1), encoded by (WP_092018137.1 and WP_092019787.1) or (WP_092018408.1 and WP_092018411.1).
- ATP + Sedoheptulose 7-phosphate => ADP + H+ + Sedoheptulose 1,7-bisphosphate in the cytosol. Phosphofructokinase (s7p) (EC 2.7.1.11), encoded by WP_092016712.1.
- D-Glucose 6-phosphate + NADP+ <=> 6-phospho-D-glucono-1,5-lactone + H+ + NADPH in the cytosol. Glucose 6-phosphate dehydrogenase (EC 1.1.1.49), encoded by WP_092010620.1.
- 6-phospho-D-glucono-1,5-lactone + H2O => 6-Phospho-D-gluconate + H+ in the cytosol. 6-phosphogluconolactonase (EC 3.1.1.31), encoded by WP_092010617.1 or WP_092013290.1.
- 6-Phospho-D-gluconate + NADP+ => CO2 + NADPH + D-Ribulose 5-phosphate in the cytosol. Phosphogluconate dehydrogenase (EC 1.1.1.44), encoded by WP_092010623.1.
- D-Ribulose 5-phosphate <=> D-Xylulose 5-phosphate in the cytosol. Ribulose 5-phosphate 3-epimerase (EC 5.1.3.1), encoded by WP_092018140.1.
- Alpha-D-Ribose 5-phosphate <=> D-Ribulose 5-phosphate in the cytosol. Ribose-5-phosphate isomerase (EC 5.3.1.6), encoded by WP_092010626.1 or WP_092015396.1.
- D-Glucose 6-phosphate <=> Beta D glucose 6 phosphate in the cytosol. Glucose 6 phosphate isomerase (EC 5.3.1.9), no gene assigned.